Organism: Linum usitatissimum
Source: PlantRegMap
Method: promoter motif matches that lie in conserved elements or pass the FunTFBS conservation filter

Targets with a functional binding site (FunTFBS) (4):
Lus10012638.g, Lus10016616.g, Lus10022514.g, Lus10035835.g

Regulon: Lus10024811.g targets
